Urea cycle in Micrococcus luteus 1058 MLUT
Subsystem of AGORA2 Micrococcus luteus 1058 MLUT, a genome-scale metabolic model of Micrococcus luteus 1058 MLUT, version 2.01. It holds 6 reactions and 4 genes.
Reactions are grouped by the subsystem they have in other AGORA2 strains.

1. N-acetylglutamate synthase (ACGS), EC 2.3.1.1
   Acetyl-CoA + L-glutamate → N-acetyl-L-glutamate(2-) + Coenzyme A + proton  (cytoplasm)
   Genes: Micrococcus_luteus_1058_MLUT__.RAST.CDS.1676

2. N-acetyl-g-glutamyl-phosphate reductase (AGPR), EC 1.2.1.38
   2-acetamido-5-oxopentanoate + Nicotinamide adenine dinucleotide phosphate + hydrogenphosphate ⇌ N-acetyl-L-gamma-glutamyl phosphate(3-) + proton + Nicotinamide adenine dinucleotide phosphate - reduced  (cytoplasm)
   Genes: Micrococcus_luteus_1058_MLUT__.RAST.CDS.1968

3. L-Glutamate 5-Semialdehyde Dehydratase (Spontaneous) (G5SADs)
   L-Glutamate 5-semialdehyde → 1-Pyrroline-5-carboxylate + Water + proton  (cytoplasm)

4. ornithine carbamoyltransferase (OCBT), EC 2.1.3.3
   Carbamoyl phosphate + Ornithine ⇌ L-citrulline + proton + hydrogenphosphate  (cytoplasm)
   Genes: Micrococcus_luteus_1058_MLUT__.RAST.CDS.1972

5. Ornithine Decarboxylase (ORNDC), EC 4.1.1.17
   proton + Ornithine → Carbon dioxide + Putrescine  (cytoplasm)

6. Spermidine Synthase (SPMS), EC 2.5.1.16
   S-Adenosylmethioninamine + Putrescine → 5-Methylthioadenosine + proton + Spermidine  (cytoplasm)
   Genes: Micrococcus_luteus_1058_MLUT__.RAST.CDS.969

Genes: Micrococcus_luteus_1058_MLUT__.RAST.CDS.1676, Micrococcus_luteus_1058_MLUT__.RAST.CDS.1968, Micrococcus_luteus_1058_MLUT__.RAST.CDS.1972, Micrococcus_luteus_1058_MLUT__.RAST.CDS.969